Protoporphyrin-IX biosynthesis in Pseudomonas putida

Class: Porphyrin-containing compound metabolism. Proteins placed by automatic annotation (unreviewed entries).

Sub-pathway: 5-aminolevulinate from L-glutamyl-tRNA(Glu)
Step 1 of 2: glutamyl-tRNA reductase (EC 1.2.1.70). Genes: hemA (KF715C_ch8720, A0A1L7N7L0)
  (S)-4-amino-5-oxopentanoate + tRNA(Glu) + NADP(+) = L-glutamyl-tRNA(Glu) + NADPH + H(+) [RHEA:12344]
Step 2 of 2: glutamate-1-semialdehyde 2,1-aminomutase (EC 5.4.3.8). Genes: hemL (KF715C_ch52640, A0A1L7NK70)
  (S)-4-amino-5-oxopentanoate = 5-aminolevulinate [RHEA:14265]

Sub-pathway: coproporphyrinogen-III from 5-aminolevulinate
Step 1 of 4: porphobilinogen synthase (EC 4.2.1.24). Genes: KF715C_ch25020 (A0A1L7NC85)
  2 5-aminolevulinate = porphobilinogen + 2 H2O + H(+) [RHEA:24064]
Step 2 of 4: hydroxymethylbilane synthase (EC 2.5.1.61). Genes: hemC (KF715C_ch1520, A0A1L7N5J8)
  4 porphobilinogen + H2O = hydroxymethylbilane + 4 NH4(+) [RHEA:13185]
Step 3 of 4: uroporphyrinogen-III synthase (EC 4.2.1.75). Genes: KF715C_ch1530 (A0A1L7N5M4)
  hydroxymethylbilane = uroporphyrinogen III + H2O [RHEA:18965]
Step 4 of 4: uroporphyrinogen decarboxylase (EC 4.1.1.37). Genes: hemE (KF715C_ch55930, A0A1L7NL09)
  uroporphyrinogen III + 4 H(+) = coproporphyrinogen III + 4 CO2 [RHEA:19865]

Sub-pathway: protoporphyrinogen-IX from coproporphyrinogen-III (AdoMet route)
Step 1 of 1: coproporphyrinogen dehydrogenase (EC 1.3.98.3). Genes: KF715C_ch42100 (A0A1L7NH56)
  coproporphyrinogen III + 2 S-adenosyl-L-methionine = protoporphyrinogen IX + 2 5'-deoxyadenosine + 2 L-methionine + 2 CO2 [RHEA:15425]

Sub-pathway: protoporphyrinogen-IX from coproporphyrinogen-III (O2 route)
Step 1 of 1: coproporphyrinogen oxidase (EC 1.3.3.3). Genes: hemF (KF715C_ch310, A0A1L7N567)
  coproporphyrinogen III + O2 + 2 H(+) = protoporphyrinogen IX + 2 CO2 + 2 H2O [RHEA:18257]

Sub-pathway: protoporphyrin-IX from protoporphyrinogen-IX
Step 1 of 1. Genes: KF715C_ch4550 (A0A1L7N6D5)
  protoporphyrinogen IX + 3 A = protoporphyrin IX + 3 AH2 [RHEA:62000]
